Riboflavin metabolism in Lelliottia amnigena
Subsystem of Lelliottia_amnigena_S34_bc34_testmultiplegenomes (TheMEMOLab/SalmonMicrobialGenomeAtlas_SMGA), a genome-scale metabolic model of Lelliottia amnigena. It holds 10 reactions and 8 genes.
The model file names no subsystems; reactions are grouped by the subsystem or pathway that their identifiers have in BiGG, VMH, KEGG or MetaCyc, so a group may be only a fragment of its pathway.

- 3 H2O + GTP → 3 H+ + Diphosphate + Formate + 2 5 Diamino 6 hydroxy 4 5 phosphoribosylamino pyrimidine in the cytosol. GTP 7 8 8 9 dihydrolase diphosphate forming (EC 3.5.4.25), encoded by Lelliottia_amnigena_S34_bc34__testmultiplegenomes.RAST.CDS.2000.
- H2O + H+ + 2 5 Diamino 6 hydroxy 4 5 phosphoribosylamino pyrimidine → Ammonium + 5-Amino-6-(5'-phosphoribosylamino)uracil in the cytosol. 2 5 Diamino 6 hydroxy 4 5 phosphoribosylamino pyrimidine 2 aminohydrolase (EC 3.5.4.26), encoded by Lelliottia_amnigena_S34_bc34__testmultiplegenomes.RAST.CDS.5919.
- NADP+ + 5-Amino-6-(5'-phosphoribitylamino)uracil ⇌ H+ + NADPH + 5-Amino-6-(5'-phosphoribosylamino)uracil in the cytosol. 5 amino 6 5 phosphoribitylaminouracil NADP plus 1 oxidoreductase (EC 1.1.1.193), encoded by Lelliottia_amnigena_S34_bc34__testmultiplegenomes.RAST.CDS.5919.
- D-Ribulose 5-phosphate → H+ + Formate + 3,4-dihydroxy-2-butanone 4-phosphate in the cytosol. D ribulose 5 phosphate formate lyase L 3 4 dihydroxybutan 2 one 4 phosphate forming (EC 4.1.99.12), encoded by Lelliottia_amnigena_S34_bc34__testmultiplegenomes.RAST.CDS.3918.
- 4-(1-D-Ribitylamino)-5-aminouracil + 3,4-dihydroxy-2-butanone 4-phosphate → 2 H2O + H+ + Phosphate + 6,7-Dimethyl-8-(1-D-ribityl)lumazine in the cytosol. 5 amino 6 D ribitylaminouracil butanedionetransferase (EC 2.5.1.78), encoded by Lelliottia_amnigena_S34_bc34__testmultiplegenomes.RAST.CDS.5920.
- H+ + 2 6,7-Dimethyl-8-(1-D-ribityl)lumazine → Riboflavin + 4-(1-D-Ribitylamino)-5-aminouracil in the cytosol. 6 7 Dimethyl 8 1 D ribityllumazine 6 7 dimethyl 8 1 D ribityllumazine 2 3 butanediyltransferase (EC 2.5.1.9), encoded by Lelliottia_amnigena_S34_bc34__testmultiplegenomes.RAST.CDS.1116.
- ATP + Riboflavin ⇌ H+ + ADP + FMN in the cytosol. ATP riboflavin 5 phosphotransferase (EC 2.7.1.26), encoded by Lelliottia_amnigena_S34_bc34__testmultiplegenomes.RAST.CDS.5598.
- ATP + FMN → Diphosphate + FAD in the cytosol. ATP FMN adenylyltransferase (EC 2.7.7.2), encoded by Lelliottia_amnigena_S34_bc34__testmultiplegenomes.RAST.CDS.5598.
- H2O + H+ + 2,5-diamino-6-ribitylamino-4(3H)-pyrimidinone 5'-phosphate → Ammonium + 5-Amino-6-(5'-phosphoribitylamino)uracil in the cytosol. 2 5 diamino 6 ribitylamino 43H pyrimidinone 5 phosphate deaminase (EC 3.5.4.-), encoded by Lelliottia_amnigena_S34_bc34__testmultiplegenomes.RAST.CDS.5919.
- H2O + 5-Amino-6-(5'-phosphoribitylamino)uracil → Phosphate + 4-(1-D-Ribitylamino)-5-aminouracil in the cytosol. R07280 (EC 3.1.3.-, 3.1.3.104), encoded by Lelliottia_amnigena_S34_bc34__testmultiplegenomes.RAST.CDS.4603 or Lelliottia_amnigena_S34_bc34__testmultiplegenomes.RAST.CDS.470.

Genes: Lelliottia_amnigena_S34_bc34__testmultiplegenomes.RAST.CDS.1116, Lelliottia_amnigena_S34_bc34__testmultiplegenomes.RAST.CDS.5598, Lelliottia_amnigena_S34_bc34__testmultiplegenomes.RAST.CDS.2000, Lelliottia_amnigena_S34_bc34__testmultiplegenomes.RAST.CDS.5919, Lelliottia_amnigena_S34_bc34__testmultiplegenomes.RAST.CDS.5920, Lelliottia_amnigena_S34_bc34__testmultiplegenomes.RAST.CDS.4603, Lelliottia_amnigena_S34_bc34__testmultiplegenomes.RAST.CDS.470, Lelliottia_amnigena_S34_bc34__testmultiplegenomes.RAST.CDS.3918